Heparan sulfate biosynthesis in Acromyrmex echinatior

Class: Glycan metabolism. Proteins placed by automatic annotation (unreviewed entries).

Member: protein xylosyltransferase (EC 2.4.2.26). Genes: G5I_00201 (F4W496)
  L-seryl-[protein] + UDP-alpha-D-xylose = 3-O-(beta-D-xylosyl)-L-seryl-[protein] + UDP + H(+) [RHEA:50192]
Other members. Genes: G5I_00131 (F4W426)
